RNA processing > pre-mRNA splicing > U6-associated LSm accessory ribonucleoprotein complex > component LSm2
Phyllostachys edulis, MapMan bin assignment (PLAZA 5.0)

Identifier: 16.2.3.2
Parent bin: RNA processing > pre-mRNA splicing > U6-associated LSm accessory ribonucleoprotein complex

Genes assigned to this bin (1):
- PH02Gene12556
